superpathway of thiamine diphosphate biosynthesis III (eukaryotes)

Organism: Brassica rapa ssp. Pekinensis
Source: ChinesecabbageCyc enzyme list, placed on PMN pathways by enzyme name (computationally predicted pathway/genome database)

Steps:
[4-amino-2-methyl-5-diphosphomethylpyrimidine biosynthesis]
1. S-adenosyl-L-methionine + 5-amino-1-(5-phospho-β-D-ribosyl)imidazole => 4-amino-2-methyl-5-(phosphooxymethyl)pyrimidine + 5'-deoxyadenosine + L-methionine + formate + carbon monoxide + 3 H+ (EC 4.1.99.17; PYRIMSYN1-RXN)
   enzyme: phosphomethylpyrimidine synthase, encoded by BRAA05G014840.3.5C
2. 4-amino-2-methyl-5-(phosphooxymethyl)pyrimidine + ATP => 4-amino-2-methyl-5-(diphosphooxymethyl)pyrimidine + ADP (EC 2.7.4.7; PYRIMSYN3-RXN)
   enzyme: phosphomethylpyrimidine kinase, encoded by BRAA09G041900.3.5C
[thiazole biosynthesis III (eukaryotes)]
3. glycine + a [protein]-L-cysteine + NAD+ => 2-carboxylate-4-methyl-5-beta-(ethyl adenosine 5-diphosphate) thiazole + nicotinamide + a [protein]-2-aminoprop-2-enoate + 3 H2O + 2 H+ (EC 2.4.2.60; RXNQT-4300)
   enzyme: thiazole synthase (eucaryotic), encoded by BRAA03G013770.3.5C, BRAA10G013150.3.5C, BRAA02G014020.3.5C
4. 2-carboxylate-4-methyl-5-beta-(ethyl adenosine 5-diphosphate) thiazole + H2O => AMP + 4-methyl-5-(2-phosphooxyethyl)thiazole + CO2 + H+ (RXNQT-4301)
   enzyme: 4-methyl-5-(2-phosphonooxyethyl)thiazole synthase, encoded by BRAA03G013770.3.5C, BRAA10G013150.3.5C, BRAA02G014020.3.5C
[thiamine diphosphate biosynthesis IV (eukaryotes)]
5. 4-methyl-5-(2-phosphooxyethyl)thiazole + 4-amino-2-methyl-5-(diphosphooxymethyl)pyrimidine + H+ => thiamine phosphate + diphosphate (EC 2.5.1.3; THI-P-SYN-RXN)
   enzyme: thiamine phosphate synthase, encoded by BRAA09G041900.3.5C, BRAA06G016970.3.5C, BRAA08G028100.3.5C
6. thiamine phosphate + H2O => thiamine + phosphate (EC 3.1.3.100; RXNQT-4191)
   no enzyme is linked to this step in the database
7. thiamine + ATP => H+ + thiamine diphosphate + AMP (EC 2.7.6.2; THIAMIN-PYROPHOSPHOKINASE-RXN)
   enzyme: thiamine pyrophosphokinase, encoded by BRAA10G001500.3.5C, BRAA10G020930.3.5C, BRAA08G036040.3.5C

Genes (10): BRAA05G014840.3.5C, BRAA09G041900.3.5C, BRAA03G013770.3.5C, BRAA10G013150.3.5C, BRAA02G014020.3.5C, BRAA06G016970.3.5C, BRAA08G028100.3.5C, BRAA10G001500.3.5C, BRAA10G020930.3.5C, BRAA08G036040.3.5C

Identifier: THISYNARA-PWY
Synonyms: vitamin B1 biosynthesis IV (eukaryotes); thiamine diphosphate biosynthesis (plants)
Pathway class: Thiamine Biosynthesis
Sub-pathways: thiazole biosynthesis III (eukaryotes); thiamine diphosphate biosynthesis IV (eukaryotes); 4-amino-2-methyl-5-diphosphomethylpyrimidine biosynthesis
Evidence in the reference record: computational

Summary (from the reference record of this pathway):
General Background Thiamine diphosphate, also known as vitamin B1, is known to play a fundamental role in energy metabolism. It is an essential cofactor for a variety of enzymes such as transketolase, pyruvate dehydrogenase, pyruvate decarboxylase, and α-ketoglutarate dehydrogenase [PMID 15326535]. Its discovery followed from the original early research on the anti-beriberi factor found in rice bran. Beriberi, a neurological disease, was particularly prevalent in Asia, where the refining of rice resulted in the removal of the thiamine-containing husk. Thiamine is synthesized de novo by microorganisms, plants and some lower eukaryotes (e.g. Plasmodium), but not by higher eukaryotes, which must obtain it through their diet. About This Pathway The thiamine biosynthesis pathway illustrated here has been most extensively studied in the yeast Saccharomyces cerevisiae and the plant Arabidopsis thaliana col. Thiamine phosphate is formed by the coupling of two moieties, the pyrimidine 4-amino-2-methyl-5-(diphosphomethyl)pyrimidine and the thiazole 4-methyl-5-(2-phosphooxyethyl)thiazole, which are produced by two different pathways. In eukaryotes thiamine phosphate is first dephosphorylated intothiamine, which is diphosphorylated to thiamine diphosphate, the activive form of thiamine. The occurrence of thiamine triphosphate in plants has also been demonstrated; however the physiological function of that compound remains to be shown [PMID 12943234]. While many of the enzymes involved in eukaryotic thiamine biosynthesis have been identified, most of the enzymes have not been extensively characterized at a biochemical level. Moreover, several steps in the pathway require further clarification. For example, the source of the sulfur in thiazole has not been identified, and the gene encoding the putative TMP phosphatase has not been discovered. The subcellular compartmentalization of thiamine biosynthesis is also a subject of on-going investigation. The Arabidopsis proteins TH1, ThiC, and TH1 all localize to the chloroplasts [PMID 18048325, 18332905, 17174261, 11575719], but THI1 can also localize to the mitochondria [PMID 11575719]. The downstream TPK1 and TPK2 enzymes are both cytosolic in Arabidopsis [PMID 17611796], suggesting that intermediates in the vitamin B1 biosynthesis pathway may need to be transported out of organelles for thiamine diphosphate synthesis to be completed. In addition, because TPP is used as a cofactor for enzymes present in different organelles, TPP transporters likely exist as well [PMID 17611796].
